Menaquinone biosynthesis in Candidatus Neomicrothrix parvicella RN1

Class: Quinol/quinone metabolism. Proteins placed by automatic annotation (unreviewed entries).

Sub-pathway: menaquinol from 1,4-dihydroxy-2-naphthoate
Step 1 of 2: 1,4-dihydroxy-2-naphthoate polyprenyltransferase (EC 2.5.1.74). Genes: menA (BN381_430060, R4Z161)
  an all-trans-polyprenyl diphosphate + 1,4-dihydroxy-2-naphthoate + H(+) = a 2-demethylmenaquinol + CO2 + diphosphate [RHEA:26478]
Step 2 of 2: demethylmenaquinone methyltransferase (EC 2.1.1.163). Genes: menG (BN381_430047, R4Z5N5)
  a 2-demethylmenaquinol + S-adenosyl-L-methionine = a menaquinol + S-adenosyl-L-homocysteine + H(+) [RHEA:42640]

Not placed at a step:
Member: 2-succinyl-5-enolpyruvyl-6-hydroxy-3-cyclohexene-1-carboxylic-acid synthase (EC 2.2.1.9). Genes: menD (BN381_430050, R4Z147)
  isochorismate + 2-oxoglutarate + H(+) = 5-enolpyruvoyl-6-hydroxy-2-succinyl-cyclohex-3-ene-1-carboxylate + CO2 [RHEA:25593]
Member: 1,4-dihydroxy-2-naphthoyl-CoA synthase (EC 4.1.3.36). Genes: menB (BN381_80136, R4Z6S8)
  2-succinylbenzoyl-CoA + H(+) = 1,4-dihydroxy-2-naphthoyl-CoA + H2O [RHEA:26562]
Other members. Genes: BN381_80278 (R4Z4U4)
